# Carbon fixation pathways in prokaryotes - Mesotoga prima
KEGG pathway mpg00720
Organism: Mesotoga prima (Prokaryotes > Bacteria > Thermotogota > Mesotoga)
Derived from the reference map by orthology, which does not show that the pathway is active here.
Class: Metabolism > Energy metabolism

Carbon fixation is an important pathway for autotrophs living in various environments. Plants and cyanobacteria fix CO2 as organic compounds using solar energy mainly by the reductive pentose phosphate cycle (also called Calvin cycle, Calvin-Benson cycle, or Calvin-Benson-Bassham cycle). There are, at least, five additional carbon fixation pathways known to exist in autotrophic bacteria and archaea, which differ in reducing compounds, energy source, and oxygen sensitivity of enzymes. (i) The reductive citric acid cycle (Arnon-Buchanan cycle) is found in microaerophiles and anaerobes, such as green sulfur bacteria. In one complete turn of this cycle, four molecules of CO2 are fixed by the enzymes that are sensitive to oxygen, resulting in the production of one molecule of oxaloacetate, which is itself an intermediate of the cycle. (ii) The reductive acetyl-CoA pathway (Wood-Ljungdahl pathway) is found in strictly anaerobic bacteria and archaea (Proteobacteria, Planctomycetes, Spirochaetes, and Euryarchaeota), some of which are methane-forming. A bifunctional enzyme, carbon monoxide dehydrogenase/acetyl-CoA synthase, catalyzes the reactions from CO2 to CO and from CO2 to a methyl group, and then to generate acetyl-CoA. (iii) The 3-hydroxypropionate bicycle is found in some green non-sulphur bacteria of the family Chloroflexaceae. In one complete turn of this bicycle, three molecules of bicarbonate are converted into one molecule of pyruvate. In addition, this bicycle provides the secondary benefit of useful intermediates for biosynthesis: acetyl-CoA, glyoxylate, and succinyl-CoA. (iv) The hydroxypropionate-hydroxybutyrate cycle is found in aerobic Crenarchaeota, Acidianus, Metallosphaera, and Sulfolobales. Some of the intermediates and the carboxylation reactions are the same as in the 3-hydroxypropionate bicycle. One complete turn of this cycle generates two molecules of acetyl-CoA, one of which is reutilized in the the cycle and the other is removed for cell material biosynthesis. (v) The dicarboxylate-hydroxybutyrate cycle was named after its intermediates: succinate (a kind of dicarboxylate) and hydroxybutyrate. This cycle has been found only in Ignicoccus hospitals, a strictly anaerobic hyperthermophilic archaea. Recent genome study suggests that this cycle may exist in Desulfurococcales (to which Ignicoccus belongs) and Thermoproteales (a taxon close to the origin of archaea). The first half of the cycle, from acetyl-CoA to succinate-CoA, corresponds to the reductive citric acid cycle and the latter half of the cycle, from succinate-CoA to two molecules of acetyl-CoA, corresponds to the hydroxypropionate-hydroxybutyrate cycle.

Phosphate acetyltransferase-acetate kinase pathway, acetyl-CoA => acetate (module M00579, complete in this genome)
1. Acetyl-CoA <=> Acetyl phosphate. Acetyl-CoA + Orthophosphate <=> CoA + Acetyl phosphate (R00230, EC 2.3.1.8). Catalysed by phosphate acetyltransferase: Theba_1375; putative phosphotransacetylase: Theba_0782.
2. Acetyl phosphate <=> Acetate. ATP + Acetate <=> ADP + Acetyl phosphate (R00315, EC 2.7.2.1). Catalysed by acetate kinase: Theba_0428.

Further reactions
* (S)-Methylmalonyl-CoA => (R)-Methylmalonyl-CoA. (R)-Methylmalonyl-CoA <=> (S)-Methylmalonyl-CoA (R02765, EC 5.1.99.1). Catalysed by methylmalonyl-CoA/ethylmalonyl-CoA epimerase: Theba_1497.
* (R)-Methylmalonyl-CoA <=> Succinyl-CoA (R00833, EC 5.4.99.2). Catalysed by methylmalonyl-CoA mutase, N-terminal domain: Theba_1494; methylmalonyl-CoA mutase, C-terminal domain: Theba_1495.
* Fumarate <=> (S)-Malate. (S)-Malate <=> Fumarate + H2O (R01082, EC 4.2.1.2). Catalysed by fumarate hydratase subunit alpha: Theba_1370; fumarate hydratase subunit beta: Theba_1371.
* Acetoacetyl-CoA => Acetyl-CoA. 2 Acetyl-CoA <=> CoA + Acetoacetyl-CoA (R00238, EC 2.3.1.9). Catalysed by acetyl-CoA C-acetyltransferase: Theba_1404.
* Acetyl-CoA => Pyruvate. 2 Reduced ferredoxin + Acetyl-CoA + CO2 + 2 H+ <=> 2 Oxidized ferredoxin + Pyruvate + CoA (R01196, EC 1.2.7.1, 1.2.7.11). Catalysed by 2-oxoglutarate/2-oxoacid ferredoxin oxidoreductase subunit alpha: Theba_0479, Theba_1076, Theba_1379; 2-oxoglutarate/2-oxoacid ferredoxin oxidoreductase subunit beta: Theba_0840, Theba_1075, Theba_1380; pyruvate-ferredoxin/flavodoxin oxidoreductase: Theba_1954.
* Acetyl-CoA => Pyruvate. Pyruvate + CoA + Oxidized flavodoxin <=> Acetyl-CoA + CO2 + Reduced flavodoxin (R10866, EC 1.2.8.1). Catalysed by pyruvate-ferredoxin/flavodoxin oxidoreductase: Theba_1954.
* Pyruvate => Phosphoenolpyruvate. ATP + Pyruvate + Orthophosphate <=> AMP + Phosphoenolpyruvate + Diphosphate (R00206, EC 2.7.9.1). Catalysed by pyruvate, orthophosphate dikinase: Theba_0476.
* Succinyl-CoA => 2-Oxoglutarate. 2 Reduced ferredoxin + Succinyl-CoA + CO2 + 2 H+ <=> 2 Oxidized ferredoxin + 2-Oxoglutarate + CoA (R01197, EC 1.2.7.11, 1.2.7.3). Catalysed by 2-oxoglutarate/2-oxoacid ferredoxin oxidoreductase subunit alpha: Theba_0479, Theba_1076, Theba_1379; 2-oxoglutarate/2-oxoacid ferredoxin oxidoreductase subunit beta: Theba_0840, Theba_1075, Theba_1380; 2-oxoglutarate ferredoxin oxidoreductase subunit delta: Theba_0478, Theba_1378; 2-oxoglutarate ferredoxin oxidoreductase subunit gamma: Theba_0839, Theba_1381.
* Formate + Tetrahydrofolate => 10-Formyltetrahydrofolate. Tetrahydrofolate + Formate + ATP <=> ADP + Orthophosphate + 10-Formyltetrahydrofolate (R00943, EC 6.3.4.3). Catalysed by formate--tetrahydrofolate ligase: Theba_0885.
* 10-Formyltetrahydrofolate => 5,10-Methenyltetrahydrofolate. 5,10-Methenyltetrahydrofolate + H2O <=> 10-Formyltetrahydrofolate + H+ (R01655, EC 3.5.4.9). Catalysed by methylenetetrahydrofolate dehydrogenase (NADP+) / methenyltetrahydrofolate cyclohydrolase: Theba_0884; methenyltetrahydrofolate cyclohydrolase: Theba_0572.
* 5,10-Methenyltetrahydrofolate => 5,10-Methylenetetrahydrofolate. 5,10-Methylenetetrahydrofolate + NADP+ <=> 5,10-Methenyltetrahydrofolate + NADPH (R01220, EC 1.5.1.5). Catalysed by methylenetetrahydrofolate dehydrogenase (NADP+) / methenyltetrahydrofolate cyclohydrolase: Theba_0884.

Modules complete in this genome
* Phosphate acetyltransferase-acetate kinase pathway, acetyl-CoA => acetate (M00579)
